# D-Amino acid metabolism - Myotis davidii (David's myotis)
KEGG pathway myd00470
Organism: Myotis davidii (David's myotis) (Eukaryotes > Animals > Mammals > Chiroptera)
The steps and any description are KEGG's general ones. This genome's genes are matched to them by orthology.
Class: Metabolism > Metabolism of other amino acids

## Reactions
  cis-4-Hydroxy-D-proline => 1-Pyrroline-4-hydroxy-2-carboxylate. cis-4-Hydroxy-D-proline + Oxygen <=> 1-Pyrroline-4-hydroxy-2-carboxylate + Hydrogen peroxide (R04221, EC 1.4.3.3). Catalysed by D-amino-acid oxidase: DAO (102759757).
  D-Ornithine => 5-Amino-2-oxopentanoic acid. D-Ornithine + H2O + Oxygen <=> 5-Amino-2-oxopentanoic acid + Ammonia + Hydrogen peroxide (R02457, EC 1.4.3.3). Catalysed by D-amino-acid oxidase: DAO.
  D-Arginine => 5-Guanidino-2-oxopentanoate. D-Arginine + H2O + Oxygen <=> 5-Guanidino-2-oxopentanoate + Ammonia + Hydrogen peroxide (R02923, EC 1.4.3.3). Catalysed by D-amino-acid oxidase: DAO.
  D-Aspartate => Oxaloacetate. D-Aspartate + H2O + Oxygen <=> Oxaloacetate + Ammonia + Hydrogen peroxide (R00359, EC 1.4.3.1). Catalysed by D-aspartate oxidase: DDO (102760479).
  D-Glutamine => D-Glutamate. D-Glutamine + H2O <=> D-Glutamate + Ammonia (R01579, EC 3.5.1.2). Catalysed by glutaminase: GLS2 (102767571), GLS (102767787).
  D-Glutamate => 5-Oxo-D-proline. D-Glutamate <=> 5-Oxo-D-proline + H2O (R01583, EC 4.2.1.48). Catalysed by D-glutamate cyclase: DGLUCY (102753826).
  L-Serine <=> D-Serine (R00589, EC 5.1.1.18). Catalysed by serine racemase: SRR (107183817).
  D-Proline => 1-Pyrroline-2-carboxylate. D-Proline + Oxygen <=> 1-Pyrroline-2-carboxylate + Hydrogen peroxide (R02894, EC 1.4.3.3). Catalysed by D-amino-acid oxidase: DAO.
